Organism: Capsicum annuum
Source: MapMan bin assignment (PLAZA 5.0)

Genes assigned to this bin (1):
- CAN.G282.101

MapMan bin: Vesicle trafficking > post-Golgi trafficking > clathrin coated vesicle (CCV) machinery > CCV accessory factor activities > clathrin assembly protein (PICALM9)
Identifier: 22.3.1.8.5
Parent bin: Vesicle trafficking > post-Golgi trafficking > clathrin coated vesicle (CCV) machinery > CCV accessory factor activities
